Organism: Hujiaoplasma nucleasis. Proteins placed by automatic annotation (unreviewed entries).

Member: acyl phosphate:glycerol-3-phosphate acyltransferase (EC 2.3.1.275). Genes: plsY (HF295_01370, A0A7L6N1Y4)
  an acyl phosphate + sn-glycerol 3-phosphate = a 1-acyl-sn-glycero-3-phosphate + phosphate [RHEA:34075]
Member: phosphate acyltransferase (EC 2.3.1.274). Genes: plsX (HF295_00290, A0A7L6N2D0)
  a fatty acyl-[ACP] + phosphate = an acyl phosphate + holo-[ACP] [RHEA:42292]

Pathway: phospholipid metabolism (lipid metabolism) in Hujiaoplasma nucleasis.
